Amino Acid Metabolism in Photobacterium galatheae S2753
Subsystem of EMBL GEMs Photobacterium galatheae S2753, a genome-scale metabolic model of Photobacterium galatheae S2753. It holds 4 reactions and 4 genes.
The model file names no subsystems; reactions are grouped by the subsystem or pathway that their identifiers have in BiGG, VMH, KEGG or MetaCyc, so a group may be only a fragment of its pathway.

1. L-alanine dehydrogenase (ALAD_L), EC 1.4.1.1
   L-Alanine + H2O + NAD+ -> H+ + NADH + Ammonium + Pyruvate  (cytosol)
   Genes: WP_036750641.1

2. Carboxyspermidine dehydrogenase (CSPMDDH), EC 1.5.1.43
   L-Aspartate 4-semialdehyde + H+ + NADPH + Putrescine -> H2O + NADP+ + Carboxyspermidine  (cytosol)
   Genes: WP_036750802.1

3. Carboxynorspermidine decarboxylase (CSPMDDC), EC 4.1.1.96
   H+ + Carboxyspermidine -> CO2 + Spermidine  (cytosol)
   Genes: WP_036750684.1

4. Ornithine transacetylase (ORNTAC), EC 2.3.1.35
   N2-Acetyl-L-ornithine + L-Glutamate <-> N-Acetyl-L-glutamate + Ornithine  (cytosol)
   Genes: WP_036755744.1

Genes: WP_036750641.1, WP_036750684.1, WP_036750802.1, WP_036755744.1